L-methionine biosynthesis via de novo pathway in Sylvia borin

Class: Amino-acid biosynthesis. Proteins placed by automatic annotation (unreviewed entries).

Other members. Genes: Bhmt (SYLBOR_R12910, A0A7L1FP00)
